Proline degradation in Heliomicrobium modesticaldum Ice1 ATCC 51547

Genome GCF_000019165.1 (Clostridia); 1 of 2 orthologous groups present.

- AdhE, Succinate-semialdehyde dehydrogenase (COG1012; EC 1.2.1.16): HM1_RS11990 (WP_012283649.1, 870 aa)
  (1) succinate semialdehyde + NADP(+) + H2O = succinate + NADPH + 2 H(+). (2) succinate semialdehyde + NAD(+) + H2O = succinate + NADH + 2 H(+)
Not found in this genome: PutA (COG0506)
